Malonyl-CoA biosynthesis in Maribacter aquivivus

Class: Lipid metabolism. Proteins placed by automatic annotation (unreviewed entries).

Sub-pathway: malonyl-CoA from acetyl-CoA
Step 1 of 1: biotin carboxylase (EC 6.3.4.14). Genes: SAMN04488007_0659 (A0A1M6K571)
  N(6)-biotinyl-L-lysyl-[protein] + hydrogencarbonate + ATP = N(6)-carboxybiotinyl-L-lysyl-[protein] + ADP + phosphate + H(+) [RHEA:13501]
Step 1 of 1: acetyl-CoA carboxytransferase (EC 2.1.3.15). Genes: accD (SAMN04488007_3944, A0A1M6VNN6), accA (SAMN04488007_3991, A0A1M6VTQ6)
  N(6)-carboxybiotinyl-L-lysyl-[protein] + acetyl-CoA = N(6)-biotinyl-L-lysyl-[protein] + malonyl-CoA [RHEA:54728]

Not placed at a step:
Other members. Genes: SAMN04488007_1048 (A0A1M6L6T7)
